Guanine degradation in Parolsenella catena

Class: Purine metabolism. Proteins placed by automatic annotation (unreviewed entries).

Other members. Genes: guaD_2 (Pcatena_09940, A0A3G9JY36)
